Pathway: O-Antigen nucleotide sugar biosynthesis - Folsomia candida
KEGG pathway fcd00541
Organism: Folsomia candida (Eukaryotes > Animals > other Arthropods > Springtails)
The steps and any description are KEGG's general ones. This genome's genes are matched to them by orthology.
Class: Metabolism > Glycan biosynthesis and metabolism

GDP-L-Fuc biosynthesis, GDP-Man => GDP-L-Fuc (module M01016, complete in this genome)
1) GDP-mannose => GDP-4-dehydro-6-deoxy-D-mannose. GDP-mannose <=> GDP-4-dehydro-6-deoxy-D-mannose + H2O (R00888, EC 4.2.1.47). Catalysed by GDPmannose 4,6-dehydratase: Gmd (110848597).
2) GDP-4-dehydro-6-deoxy-D-mannose => GDP-L-fucose. GDP-L-fucose + NADP+ <=> GDP-4-dehydro-6-deoxy-D-mannose + NADPH + H+ (R05692, EC 1.1.1.271). Catalysed by GDP-L-fucose synthase: Gmer (110844324).

CMP-Neu5Ac/Neu5Gc biosynthesis, animals, UDP-GlcNAc => CMP-Neu5Ac => CMP-Neu5Gc (module M00955, partly present)
1) UDP-N-acetyl-alpha-D-glucosamine => N-Acetyl-D-mannosamine. Reaction R00414. No gene is listed for this step.
2) N-Acetyl-D-mannosamine => N-Acetyl-D-mannosamine 6-phosphate. Reaction R02705. No gene is listed for this step.
3) N-Acetyl-D-mannosamine 6-phosphate <=> N-Acetylneuraminate 9-phosphate. N-Acetylneuraminate 9-phosphate + Orthophosphate <=> N-Acetyl-D-mannosamine 6-phosphate + Phosphoenolpyruvate + H2O (R04435, EC 2.5.1.56, 2.5.1.57). Catalysed by sialic acid synthase: NANS (110842189).
4) N-Acetylneuraminate 9-phosphate => N-Acetylneuraminate. N-Acetylneuraminate 9-phosphate + H2O <=> N-Acetylneuraminate + Orthophosphate (R01805, EC 3.1.3.29). Catalysed by N-acylneuraminate-9-phosphatase: 110859166.
5) N-Acetylneuraminate <=> CMP-N-acetylneuraminate. CTP + N-Acetylneuraminate <=> Diphosphate + CMP-N-acetylneuraminate (R01117, EC 2.7.7.43). Catalysed by N-acylneuraminate/3-deoxy-D-glycero-D-galacto-nononate cytidylyltransferase: Csas (110861915).
6) CMP-N-acetylneuraminate => CMP-N-glycoloylneuraminate. Reaction R01115. No gene is listed for this step.

Further reactions
  UDP-glucose => UDP-glucuronate. UDP-glucose + H2O + 2 NAD+ <=> UDP-glucuronate + 2 NADH + 2 H+ (R00286, EC 1.1.1.22). Catalysed by UDPglucose 6-dehydrogenase: sgl (110848698).
  D-Mannose 6-phosphate => 3-Deoxy-D-glycero-D-galacto-non-2-ulopyranosonate 9-phosphate. Phosphoenolpyruvate + D-Mannose 6-phosphate + H2O <=> 3-Deoxy-D-glycero-D-galacto-non-2-ulopyranosonate 9-phosphate + Orthophosphate (R11439, EC 2.5.1.132). Catalysed by sialic acid synthase: NANS.
  3-Deoxy-D-glycero-D-galacto-non-2-ulopyranosonate => CMP-3-deoxy-D-glycero-D-galacto-non-2-ulopyranosonate. CTP + 3-Deoxy-D-glycero-D-galacto-non-2-ulopyranosonate <=> Diphosphate + CMP-3-deoxy-D-glycero-D-galacto-non-2-ulopyranosonate (R11441, EC 2.7.7.92). Catalysed by N-acylneuraminate/3-deoxy-D-glycero-D-galacto-nononate cytidylyltransferase: Csas.
  D-Mannose 1-phosphate <=> GDP-mannose. GTP + D-Mannose 1-phosphate <=> Diphosphate + GDP-mannose (R00885, EC 2.7.7.13). Catalysed by mannose-1-phosphate guanylyltransferase: Gmppa (110847882), Gmppb (110860432).
  N-Glycoloyl-neuraminate <=> CMP-N-glycoloylneuraminate. CTP + N-Glycoloyl-neuraminate <=> Diphosphate + CMP-N-glycoloylneuraminate (R04215, EC 2.7.7.43). Catalysed by N-acylneuraminate/3-deoxy-D-glycero-D-galacto-nononate cytidylyltransferase: Csas.
  Ferricytochrome b5 => Ferrocytochrome b5. NADH + 2 Ferricytochrome b5 <=> NAD+ + 2 Ferrocytochrome b5 + H+ (R00100, EC 1.6.2.2). Catalysed by cytochrome-b5 reductase: 110843576, 110846208, 110851700, 110852875, 110861444.
  D-Glucose 1-phosphate <=> UDP-glucose. UTP + D-Glucose 1-phosphate <=> Diphosphate + UDP-glucose (R00289, EC 2.7.7.9). Catalysed by UTP--glucose-1-phosphate uridylyltransferase: UGP (110848734).
  N-Acetyl-alpha-D-glucosamine 1-phosphate => UDP-N-acetyl-alpha-D-glucosamine. UTP + N-Acetyl-alpha-D-glucosamine 1-phosphate <=> Diphosphate + UDP-N-acetyl-alpha-D-glucosamine (R00416, EC 2.7.7.23). Catalysed by UDP-N-acetylglucosamine/UDP-N-acetylgalactosamine diphosphorylase: mmy (110850761).

Modules complete in this genome
  GDP-L-Fuc biosynthesis, GDP-Man => GDP-L-Fuc (M01016)
